# Cell wall organisation > cutin and suberin > cutin polyester biosynthesis

Organism: Punica granatum
Source: MapMan bin assignment (PLAZA 5.0)

Cell wall organisation > cutin and suberin > cutin polyester biosynthesis > lysophospholipase (BDG) (3):
PGR042G3786, PGR031G1543, PGR042G2792

Cell wall organisation > cutin and suberin > cutin polyester biosynthesis > cutin synthase (CD) (3):
- PGR083G1236
- PGR142G3101
- PGR142G3852

Cell wall organisation > cutin and suberin > cutin polyester biosynthesis > cutin synthase (DCR) (1):
PGR142G1888

Identifier: 21.9.5
Parent bin: Cell wall organisation > cutin and suberin
Child terms with annotated genes: Cell wall organisation > cutin and suberin > cutin polyester biosynthesis > lysophospholipase (BDG) (3); Cell wall organisation > cutin and suberin > cutin polyester biosynthesis > cutin synthase (CD) (3); Cell wall organisation > cutin and suberin > cutin polyester biosynthesis > cutin synthase (DCR) (1)
